A KEGG organism pathway
Organism: Cololabis saira (Pacific saury) (Eukaryotes > Animals > Fishes > other Teleostei)
Derived from the reference map by orthology, which does not show that the pathway is active here.

Reaction sequence 1:
1. [Protein]-L-serine => (Xyl)1 (Ser)1. UDP-D-xylose + [Protein]-L-serine <=> UDP + G00154 (R05925, EC 2.4.2.26). Catalysed by protein xylosyltransferase: 133421897, xylt2 (133422737), xylt1 (133445329).
2. (Xyl)1 (Ser)1 => (Gal)1 (Xyl)1 (Ser)1. UDP-D-galactose + G00154 <=> UDP + G00155 (R05926, EC 2.4.1.133). Catalysed by xylosylprotein 4-beta-galactosyltransferase: b4galt7 (133446769).
3. (Gal)1 (Xyl)1 (Ser)1 => (Gal)2 (Xyl)1 (Ser)1. UDP-D-galactose + G00155 <=> UDP + G00156 (R05927, EC 2.4.1.134). Catalysed by galactosylxylosylprotein 3-beta-galactosyltransferase: b3galt6 (133448814).
4. (Gal)2 (Xyl)1 (Ser)1 => (Gal)2 (GlcA)1 (Xyl)1 (Ser)1. UDP-D-glucuronate + G00156 <=> UDP + G00157 (R05928, EC 2.4.1.135). Catalysed by galactosylgalactosylxylosylprotein 3-beta-glucuronosyltransferase 3: b3gat3 (133419951).

Reaction sequence 2:
1. (Gal)2 (GlcA)1 (Xyl)1 (Ser)1 => (Gal)2 (GlcA)1 (GlcNAc)1 (Xyl)1 (Ser)1. UDP-N-acetyl-D-glucosamine + G00157 <=> UDP + G00162 (R05930, EC 2.4.1.223). Catalysed by alpha-1,4-N-acetylglucosaminyltransferase EXTL2: extl2 (133452693); alpha-1,4-N-acetylglucosaminyltransferase EXTL3: extl3 (133464490).
2. (Gal)2 (GlcA)1 (GlcNAc)1 (Xyl)1 (Ser)1 => (Gal)2 (GlcA)2 (GlcNAc)1 (Xyl)1 (Ser)1. UDP-D-glucuronate + G00162 <=> UDP + G00163 (R05935, EC 2.4.1.225). Catalysed by glucuronyl/N-acetylglucosaminyl transferase EXT1: 133418595, 133426387, ext1c (133460500), ext1b (133461261); glucuronyl/N-acetylglucosaminyl transferase EXT2: ext2 (133461580).
3. (Gal)2 (GlcA)2 (GlcNAc)1 (Xyl)1 (Ser)1 => (Gal)2 (GlcA)2 (GlcNAc)2 (Xyl)1 (Ser)1. UDP-N-acetyl-D-glucosamine + G00163 <=> UDP + G00164 (R05936, EC 2.4.1.224). Catalysed by alpha-1,4-N-acetylglucosaminyltransferase EXTL3: extl3.

Further reactions:
* G00164 + UDP-D-glucuronate <=> G00165 + UDP (R10138, EC 2.4.1.225). Catalysed by glucuronyl/N-acetylglucosaminyl transferase EXT1: 133418595, 133426387, ext1c, ext1b; glucuronyl/N-acetylglucosaminyl transferase EXT2: ext2.
* G00165 + UDP-N-acetyl-D-glucosamine <=> G13062 + UDP (R10139, EC 2.4.1.224). Catalysed by glucuronyl/N-acetylglucosaminyl transferase EXT1: 133418595, 133426387, ext1c, ext1b; glucuronyl/N-acetylglucosaminyl transferase EXT2: ext2.

Other genes on the map:
* hs3st1 (133447497): [heparan sulfate]-glucosamine 3-sulfotransferase 1 [K01024; EC 2.8.2.23]
* hs3st1l2 (133451497): [heparan sulfate]-glucosamine 3-sulfotransferase 1 [K01024; EC 2.8.2.23]
* hs3st1l1 (133463588): [heparan sulfate]-glucosamine 3-sulfotransferase 1 [K01024; EC 2.8.2.23]
* glceb (133459566): heparosan-N-sulfate-glucuronate 5-epimerase [K01793; EC 5.1.3.17]
* hs2st1a (133452888): heparan sulfate 2-O-sulfotransferase HS2ST1 [K02513; EC 2.8.2.-]
* hs2st1b (133458051): heparan sulfate 2-O-sulfotransferase HS2ST1 [K02513; EC 2.8.2.-]
* hs6st1a (133461875): heparan sulfate 6-O-sulfotransferase HS6ST1 [K02514; EC 2.8.2.-]
* 133446939: heparan sulfate N-deacetylase/N-sulfotransferase NDST1 [K02576; EC 3.5.1.-, 2.8.2.8]
* ndst2a (133463474): heparan sulfate N-deacetylase/N-sulfotransferase NDST2 [K02577; EC 3.5.1.-, 2.8.2.8]
* ndst3 (133462591): heparan sulfate N-deacetylase/N-sulfotransferase NDST4 [K02579; EC 3.5.1.-, 2.8.2.8]
* 133419072: [heparan sulfate]-glucosamine 3-sulfotransferase 2 [K07808; EC 2.8.2.29]
* hs3st2 (133421798): [heparan sulfate]-glucosamine 3-sulfotransferase 2 [K07808; EC 2.8.2.29]
* 133419409: [heparan sulfate]-glucosamine 3-sulfotransferase 3 [K07809; EC 2.8.2.30]
* hs3st3l (133419486): [heparan sulfate]-glucosamine 3-sulfotransferase 3 [K07809; EC 2.8.2.30]
* 133419672: [heparan sulfate]-glucosamine 3-sulfotransferase 3 [K07809; EC 2.8.2.30]
* hs3st3b1a (133422250): [heparan sulfate]-glucosamine 3-sulfotransferase 3 [K07809; EC 2.8.2.30]
* hs6st2 (133447103): heparan sulfate 6-O-sulfotransferase HS6ST2 [K08102; EC 2.8.2.-]
* 133424905: heparan sulfate 6-O-sulfotransferase HS6ST3 [K08103; EC 2.8.2.-]
* hs6st3b (133446429): heparan sulfate 6-O-sulfotransferase HS6ST3 [K08103; EC 2.8.2.-]
* 133464863: [heparan sulfate]-glucosamine 3-sulfotransferase 5 [K08104; EC 2.8.2.23]

Name of this pathway: Glycosaminoglycan biosynthesis - heparan sulfate / heparin - Cololabis saira (Pacific saury)
KEGG pathway csai00534
Class: Metabolism > Glycan biosynthesis and metabolism

Modules complete in this genome:
* Glycosaminoglycan biosynthesis, linkage tetrasaccharide (M00057)
* Glycosaminoglycan biosynthesis, heparan sulfate backbone (M00059)
